Ribosome 50S subunit in Candidatus Nitronauta litoralis

Genome GCA_015698285.1 (Other_Bacteria); 32 of 33 orthologous groups present.

- RplA, Ribosomal protein L1 (COG0081): G3M70_07540 (QPJ61742.1, 229 aa)
- RplB, Ribosomal protein L2 (COG0090): G3M70_07605 (QPJ61754.1, 276 aa)
- RplC, Ribosomal protein L3 (COG0087): G3M70_07590 (QPJ61751.1, 215 aa)
- RplD, Ribosomal protein L4 (COG0088): G3M70_07595 (QPJ61752.1, 208 aa)
- RplE, Ribosomal protein L5 (COG0094): G3M70_07650 (QPJ61761.1, 179 aa)
- RplF, Ribosomal protein L6P/L9E (COG0097): G3M70_07665 (QPJ61764.1, 183 aa)
- RplI, Ribosomal protein L9 (COG0359): G3M70_17185 (QPJ63513.1, 181 aa)
- RplJ, Ribosomal protein L10 (COG0244): G3M70_07545 (QPJ61743.1, 176 aa)
- RplK, Ribosomal protein L11 (COG0080): G3M70_07535 (QPJ61741.1, 143 aa)
- RplL, Ribosomal protein L7/L12 (COG0222): G3M70_07550 (QPJ61744.1, 125 aa)
- RplM, Ribosomal protein L13 (COG0102): G3M70_08325 (QPJ61877.1, 142 aa)
- RplN, Ribosomal protein L14 (COG0093): G3M70_07640 (QPJ61760.1, 122 aa)
- RplO, Ribosomal protein L15 (COG0200): G3M70_07680 (QPJ61767.1, 146 aa)
- RplP, Ribosomal protein L16/L10AE (COG0197): G3M70_07625 (QPJ61758.1, 135 aa)
- RplQ, Ribosomal protein L17 (COG0203): G3M70_07725 (QPJ61776.1, 185 aa)
- RplR, Ribosomal protein L18 (COG0256): G3M70_07670 (QPJ61765.1, 121 aa)
- RplS, Ribosomal protein L19 (COG0335): G3M70_08605 (QPJ61929.1, 139 aa)
- RplT, Ribosomal protein L20 (COG0292): G3M70_05265 (QPJ61330.1, 120 aa)
- RplU, Ribosomal protein L21 (COG0261): G3M70_12090 (QPJ62572.1, 103 aa)
- RplV, Ribosomal protein L22 (COG0091): G3M70_07615 (QPJ61756.1, 111 aa)
- RplW, Ribosomal protein L23 (COG0089): G3M70_07600 (QPJ61753.1, 95 aa)
- RplX, Ribosomal protein L24 (COG0198): G3M70_07645 (QPJ63744.1, 103 aa)
- RplY, Ribosomal protein L25 (general stress protein Ctc) (COG1825): G3M70_05515 (QPJ61374.1, 214 aa)
- RpmA, Ribosomal protein L27 (COG0211): G3M70_12095 (QPJ62573.1, 86 aa)
- RpmB, Ribosomal protein L28 (COG0227): G3M70_00215 (QPJ60397.1, 69 aa)
- RpmC, Ribosomal protein L29 (COG0255): G3M70_07630 (QPJ61759.1, 79 aa)
- RpmE, Ribosomal protein L31 (COG0254): G3M70_08930 (QPJ61991.1, 89 aa)
- RpmF, Ribosomal protein L32 (COG0333): G3M70_15945 (QPJ63286.1, 59 aa)
- RpmG, Ribosomal protein L33 (COG0267): G3M70_07515 (QPJ61739.1, 49 aa)
- RpmH, Ribosomal protein L34 (COG0230): G3M70_10195 (QPJ62220.1, 44 aa)
- RpmI, Ribosomal protein L35 (COG0291): G3M70_05260 (QPJ61329.1, 64 aa)
- RpmJ, Ribosomal protein L36 (COG0257): G3M70_07700 (QPJ61771.1, 37 aa)
Not found in this genome: RpmD (COG1841)
